Peptidoglycan biosynthesis in Christiangramia fulva

Class: Cell wall biogenesis. Proteins placed by automatic annotation (unreviewed entries).

Member: D-alanine--D-alanine ligase (EC 6.3.2.4). Genes: ddl (C7S20_01400, A0A2R3Z186)
  2 D-alanine + ATP = D-alanyl-D-alanine + ADP + phosphate + H(+) [RHEA:11224]
Member: UDP-N-acetylmuramate dehydrogenase (EC 1.3.1.98). Genes: murB (C7S20_01485, A0A2R3Z1B3)
  UDP-N-acetyl-alpha-D-muramate + NADP(+) = UDP-N-acetyl-3-O-(1-carboxyvinyl)-alpha-D-glucosamine + NADPH + H(+) [RHEA:12248]
Member: glutamate racemase (EC 5.1.1.3). Genes: murI (C7S20_08700, A0A2R3Z4Z8)
  L-glutamate = D-glutamate [RHEA:12813]
Member: UDP-N-acetylmuramoyl-L-alanine--D-glutamate ligase (EC 6.3.2.9). Genes: murD (C7S20_01790, A0A2R3Z1F4)
  UDP-N-acetyl-alpha-D-muramoyl-L-alanine + D-glutamate + ATP = UDP-N-acetyl-alpha-D-muramoyl-L-alanyl-D-glutamate + ADP + phosphate + H(+) [RHEA:16429]
Member: UDP-N-acetylglucosamine 1-carboxyvinyltransferase (EC 2.5.1.7). Genes: murA (C7S20_14955, A0A2R3Z842)
  phosphoenolpyruvate + UDP-N-acetyl-alpha-D-glucosamine = UDP-N-acetyl-3-O-(1-carboxyvinyl)-alpha-D-glucosamine + phosphate [RHEA:18681]
Member: UDP-N-acetylmuramate--L-alanine ligase (EC 6.3.2.8). Genes: murC (C7S20_01775, A0A2R3Z1F2)
  UDP-N-acetyl-alpha-D-muramate + L-alanine + ATP = UDP-N-acetyl-alpha-D-muramoyl-L-alanine + ADP + phosphate + H(+) [RHEA:23372]
Member: UDP-N-acetylmuramoyl-L-alanyl-D-glutamate--2,6-diaminopimelate ligase (EC 6.3.2.13). Genes: murE (C7S20_01800, A0A2R3Z1H5)
  UDP-N-acetyl-alpha-D-muramoyl-L-alanyl-D-glutamate + meso-2,6-diaminopimelate + ATP = UDP-N-acetyl-alpha-D-muramoyl-L-alanyl-gamma-D-glutamyl-meso-2,6-diaminopimelate + ADP + phosphate + H(+) [RHEA:23676]
Member: peptidoglycan glycosyltransferase (EC 2.4.99.28). Genes: mtgA (C7S20_05355, A0A2R3Z392)
  [GlcNAc-(1->4)-Mur2Ac(oyl-L-Ala-gamma-D-Glu-L-Lys-D-Ala-D-Ala)](n)-di-trans,octa-cis-undecaprenyl diphosphate + beta-D-GlcNAc-(1->4)-Mur2Ac(oyl-L-Ala-gamma-D-Glu-L-Lys-D-Ala-D-Ala)-di-trans,octa-cis-undecaprenyl diphosphate = [GlcNAc-(1->4)-Mur2Ac(oyl-L-Ala-gamma-D-Glu-L-Lys-D-Ala-D-Ala)](n+1)-di-trans,octa-cis-undecaprenyl diphosphate + di-trans,octa-cis-undecaprenyl diphosphate + H(+) [RHEA:23708]
Member: UDP-N-acetylmuramoyl-tripeptide--D-alanyl-D-alanine ligase (EC 6.3.2.10). Genes: murF (C7S20_02355, A0A2R3Z1S1)
  D-alanyl-D-alanine + UDP-N-acetyl-alpha-D-muramoyl-L-alanyl-gamma-D-glutamyl-meso-2,6-diaminopimelate + ATP = UDP-N-acetyl-alpha-D-muramoyl-L-alanyl-gamma-D-glutamyl-meso-2,6-diaminopimeloyl-D-alanyl-D-alanine + ADP + phosphate + H(+) [RHEA:28374]
Member: phospho-N-acetylmuramoyl-pentapeptide-transferase (EC 2.7.8.13). Genes: mraY (C7S20_01795, A0A2R3Z1G9)
  UDP-N-acetyl-alpha-D-muramoyl-L-alanyl-gamma-D-glutamyl-meso-2,6-diaminopimeloyl-D-alanyl-D-alanine + di-trans,octa-cis-undecaprenyl phosphate = di-trans,octa-cis-undecaprenyl diphospho-N-acetyl-alpha-D-muramoyl-L-alanyl-D-glutamyl-meso-2,6-diaminopimeloyl-D-alanyl-D-alanine + UMP [RHEA:28386]
Member: undecaprenyldiphospho-muramoylpentapeptide beta-N-acetylglucosaminyltransferase (EC 2.4.1.227). Genes: murG (C7S20_01780, A0A2R3Z1F0)
  di-trans,octa-cis-undecaprenyl diphospho-N-acetyl-alpha-D-muramoyl-L-alanyl-D-glutamyl-meso-2,6-diaminopimeloyl-D-alanyl-D-alanine + UDP-N-acetyl-alpha-D-glucosamine = di-trans,octa-cis-undecaprenyl diphospho-[N-acetyl-alpha-D-glucosaminyl-(1->4)]-N-acetyl-alpha-D-muramoyl-L-alanyl-D-glutamyl-meso-2,6-diaminopimeloyl-D-alanyl-D-alanine + UDP + H(+) [RHEA:31227]
Other members. Genes: C7S20_09920 (A0A2R3Z5N5), C7S20_18195 (A0A2R3Z9P9)
